Biotin metabolism in Lachnospira multipara ATCC 19207
Subsystem of AGORA2 Lachnospira multipara ATCC 19207, a genome-scale metabolic model of Lachnospira multipara ATCC 19207, version 2.01. It holds 3 reactions and 4 genes.
Reactions are grouped by the subsystem they have in other AGORA2 strains.

1. biotin-[acetyl-CoA-carboxylase] ligase, irreversible (BACCLi), EC 6.2.1.11, 6.3.4.9, 6.3.4.10, 6.3.4.11, 6.3.4.15
   Biotinyl-5-AMP + Diphosphate → ATP + Biotin + H+  (cytoplasm)
   Genes: g.209041.CDS.1643

2. biotin-carboxyl-carrier-protein:carbon-dioxide ligase (ADP-forming) (BTNCLi)
   Holocarboxylase (biotin covalent bound to Lys residue of apoC) + ATP + Bicarbonate → ADP + Carboxybiotin-carboxyl-carrier protein + H+ + phosphate  (cytoplasm)
   Genes: g.209041.CDS.1858 and g.209041.CDS.1643 and g.209041.CDS.1012 and g.209041.CDS.1643

3. Biotin synthase (BTS4), EC 2.8.1.6
   S-Adenosyl-L-methionine + Dethiobiotin + Sulfur → Biotin + 5-Deoxyadenosine + H+ + L-methionine  (cytoplasm)
   Genes: g.209041.CDS.1571

Genes: g.209041.CDS.1643, g.209041.CDS.1858, g.209041.CDS.1012, g.209041.CDS.1571